Longevity regulating pathway - multiple species - Etheostoma cragini (Arkansas darter)
KEGG pathway ecra04213
Organism: Etheostoma cragini (Arkansas darter) (Eukaryotes > Animals > Fishes > other Teleostei)
Derived from the reference map by orthology, which does not show that the pathway is active here.
Class: Organismal Systems > Aging

[Interactions and regulation (reference wiring, genes placed by orthology)]
- insb activates insrb/insra.
- insrb/insra activates irs2b group (irs2b, si:ch211-284e13.4, si:ch73-335l21.1, 117934557 [IRS2], 117939246 [IRS2]).
- irs2b group activates pik3cb group (pik3cb, pik3cd, pik3r3b, pik3r2, pik3r1, 117940919 [PIK3CA_B_D], 117950011 [PIK3CA_B_D], 117954189 [PIK3CA_B_D], 117944918 [PIK3R1_2_3], 117950300 [PIK3R1_2_3], 117954000 [PIK3R1_2_3]).
- pik3cb group activates Phosphatidylinositol-3,4,5-trisphosphate.
- Phosphatidylinositol-3,4,5-trisphosphate activates akt3b group (akt3b, akt1, akt2, akt3a, 117955971 [AKT]).
- akt3b group activates adcy2a group (adcy2a, adcy2b, adcy3a, adcy5, adcy6b, adcy7, adcy8, adcy9a, 117950827 [ADCY1], 117954024 [ADCY1], 117961136 [ADCY3], 117947096 [ADCY6], si:dkey-206f10.1, 117958663 [ADCY9]).
- akt3b group inhibits foxo1a group (foxo1a, foxo3a, foxo6b, foxo3b, 117955707 [FOXO1]) by phosphorylation.
- akt3b group activates mtor/rptor/akt1s1 by phosphorylation.
- akt3b group indirectly activates prkaa2 group (prkaa2, prkaa1, prkab1b, prkab2, prkab1a, prkag3a, prkag1, prkag3b, 117953747 [PRKAG]).
- adcy2a group activates 3',5'-Cyclic AMP.
- 3',5'-Cyclic AMP activates prkacba group (prkacba, prkacbb, prkacaa, prkacab).
- prkacba group inhibits foxo1a group by phosphorylation.
- foxo1a group induces expression of sod2, cat and atg5.
- prkaa2 group inhibits mtor/rptor/akt1s1.
- mtor/rptor/akt1s1 activates rps6kb1b/rps6kb1a/117957782 [RPS6KB] by phosphorylation.
- igf1 activates igf1rb/igf1ra.
- igf1rb/igf1ra activates hrasb/kras/zgc:55558.
- hrasb/kras/zgc:55558 activates pik3cb group.
- insb/igf1 activates igf1rb/igf1ra.
- igf1rb/igf1ra activates si:ch211-284e13.4/si:ch73-335l21.1 and pik3cb group.
- si:ch211-284e13.4/si:ch73-335l21.1 activates pik3cb group.
- akt3b group inhibits foxo3a/foxo6b/foxo3b by phosphorylation.
- akt3b group activates mtor/rptor by phosphorylation.
- foxo3a/foxo6b/foxo3b induces expression of sod2/sod1 and hspa1b group (hspa1b, hspa8, hspb6, 117946926 [HSPA1_6_8], 117958074 [HSPA1_6_8], 117958251 [HSPA1_6_8], 117955183 [CRYAB]).
- mtor/rptor activates rps6kb1b/rps6kb1a/117957782 [RPS6KB] by phosphorylation.
- mtor/rptor inhibits eif4ebp2.
- eif4ebp2 induces expression of sod2/sod1 and hspa1b group.
- sirt1 activates foxo1a group.
- prkaa2 group inhibits mtor/rptor.
- hdac1/117935546 [HDAC1_2] indirectly inhibits sirt1.
- insrb/insra activates si:ch211-284e13.4/si:ch73-335l21.1 and pik3cd group (pik3cb, pik3cd, 117940919 [PIK3CA_B_D], 117950011 [PIK3CA_B_D], 117954189 [PIK3CA_B_D]).
- si:ch211-284e13.4/si:ch73-335l21.1 activates pik3cd group.
- pik3cd group activates Phosphatidylinositol-3,4,5-trisphosphate.
- rps6kb1b/rps6kb1a/117957782 [RPS6KB] inhibits foxa2/117961014 [FOXA2].
- foxa2/117961014 [FOXA2] induces expression of sod2 and cat.
- foxo3a/foxo6b/foxo3b induces expression of sod2 and cat.
- sirt1 activates foxo3a/foxo6b/foxo3b.

[Genes]
- 117940919: phosphatidylinositol 4,5-bisphosphate 3-kinase catalytic subunit alpha isoform-like [K00922; EC 2.7.1.153]
- pik3cb (117941822): phosphatidylinositol 4,5-bisphosphate 3-kinase catalytic subunit beta isoform [K00922; EC 2.7.1.153]
- pik3cd (117947614): phosphatidylinositol 4,5-bisphosphate 3-kinase catalytic subunit delta isoform isoform X1 [K00922; EC 2.7.1.153]
- 117950011: phosphatidylinositol 4,5-bisphosphate 3-kinase catalytic subunit alpha isoform-like [K00922; EC 2.7.1.153]
- 117954189: phosphatidylinositol 4,5-bisphosphate 3-kinase catalytic subunit alpha isoform [K00922; EC 2.7.1.153]
- 117944918: phosphatidylinositol 3-kinase regulatory subunit alpha-like isoform X1 [K02649]
- 117950300: phosphatidylinositol 3-kinase regulatory subunit gamma-like isoform X1 [K02649]
- pik3r3b (117950796): phosphoinositide-3-kinase, regulatory subunit 3b (gamma) [K02649]
- pik3r2 (117953620): phosphatidylinositol 3-kinase regulatory subunit beta isoform X1 [K02649]
- 117954000: phosphatidylinositol 3-kinase regulatory subunit gamma-like [K02649]
- pik3r1 (117959815): phosphatidylinositol 3-kinase regulatory subunit alpha isoform X1 [K02649]
- hrasb (117949110): HRas proto-oncogene, GTPase b [K02833]
- 117946926: LOW QUALITY PROTEIN: heat shock cognate 70 kDa protein-like [K03283]
- hspa1b (117947674): heat shock 70 kDa protein 1B [K03283]
- hspa8 (117955208): heat shock cognate 71 kDa protein [K03283]
- 117958074: LOW QUALITY PROTEIN: heat shock 70 kDa protein 1-like [K03283]
- 117958251: heat shock 70 kDa protein 1 [K03283]
- clpb (117942548): ATP-dependent Clp protease ATP-binding subunit ClpB [K03695]
- cat (117949139): catalase [K03781; EC 1.11.1.6]
- prkacba (117950657): protein kinase, cAMP-dependent, catalytic, beta a isoform X1 [K04345; EC 2.7.11.11]
- prkacbb (117954412): protein kinase, cAMP-dependent, catalytic, beta b isoform X1 [K04345; EC 2.7.11.11]
- prkacaa (117958732): protein kinase, cAMP-dependent, catalytic, alpha, genome duplicate a isoform X1 [K04345; EC 2.7.11.11]
- prkacab (117959235): cAMP-dependent protein kinase catalytic subunit alpha [K04345; EC 2.7.11.11]
- akt3b (117934639): RAC-gamma serine/threonine-protein kinase [K04456; EC 2.7.11.1]
- akt1 (117936379): RAC-alpha serine/threonine-protein kinase [K04456; EC 2.7.11.1]
- akt2 (117941951): RAC-beta serine/threonine-protein kinase [K04456; EC 2.7.11.1]
- 117955971: RAC-beta serine/threonine-protein kinase-like [K04456; EC 2.7.11.1]
- akt3a (117959968): RAC-gamma serine/threonine-protein kinase isoform X1 [K04456; EC 2.7.11.1]
- insb (117951814): preproinsulin b [K04526]
- insrb (117950623): insulin receptor b isoform X1 [K04527; EC 2.7.10.1]
- insra (117953563): insulin receptor a [K04527; EC 2.7.10.1]
- sod2 (117961688): superoxide dismutase [Mn], mitochondrial [K04564; EC 1.15.1.1]
- sod1 (117955791): superoxide dismutase [Cu-Zn] [K04565; EC 1.15.1.1]
- rps6kb1b (117938607): ribosomal protein S6 kinase beta-1 [K04688; EC 2.7.11.1]
- rps6kb1a (117955517): ribosomal protein S6 kinase beta-1 isoform X1 [K04688; EC 2.7.11.1]
- 117957782: ribosomal protein S6 kinase beta-2-like [K04688; EC 2.7.11.1]
- igf1rb (117945857): insulin-like growth factor 1b receptor isoform X1 [K05087; EC 2.7.10.1]
- igf1ra (117948865): insulin-like growth factor 1a receptor isoform X1 [K05087; EC 2.7.10.1]
- igf1 (117938750): insulin-like growth factor I [K05459]
- 117935546: histone deacetylase 1 isoform X1 [K06067; EC 3.5.1.98]
- hdac1 (117956802): histone deacetylase 1 [K06067; EC 3.5.1.98]
- 117934557: insulin receptor substrate 2-B-like [K07187]
- 117939246: insulin receptor substrate 2-like isoform X1 [K07187]
- irs2b (117953341): insulin receptor substrate 2 [K07187]
- prkaa2 (117950155): 5'-AMP-activated protein kinase catalytic subunit alpha-2 [K07198; EC 2.7.11.31]
- prkaa1 (117959858): 5'-AMP-activated protein kinase catalytic subunit alpha-1 isoform X1 [K07198; EC 2.7.11.31]
- prkab1b (117944519): 5'-AMP-activated protein kinase, regulatory beta subunit [K07199]
- prkab2 (117954395): 5'-AMP-activated protein kinase, regulatory beta subunit [K07199]
- prkab1a (117959469): 5'-AMP-activated protein kinase, regulatory beta subunit [K07199]
- prkag3a (117939428): 5'-AMP-activated protein kinase, regulatory gamma subunit [K07200]
- prkag1 (117943774): 5'-AMP-activated protein kinase, regulatory gamma subunit [K07200]
- prkag3b (117952447): 5'-AMP-activated protein kinase, regulatory gamma subunit [K07200]
- 117953747: 5'-AMP-activated protein kinase, regulatory gamma subunit [K07200]
- foxo1a (117941788): forkhead box protein O1-A [K07201]
- 117955707: forkhead box protein O1-A-like [K07201]
- mtor (117947276): serine/threonine-protein kinase mTOR isoform X1 [K07203; EC 2.7.11.1]
- rptor (117956134): regulatory associated protein of mTOR [K07204]
- kras (117948705): GTPase KRas isoform X1 [K07827]
- zgc:55558 (117958506): GTPase HRas [K07827]
- foxa2 (117935721): forkhead box protein A2 [K08035]
- 117961014: hepatocyte nuclear factor 3-beta-like [K08035]
- 117950827: adenylate cyclase type 1-like [K08041; EC 4.6.1.1]
- 117954024: adenylate cyclase type 1-like isoform X1 [K08041; EC 4.6.1.1]
- adcy2a (117946352): adenylate cyclase type 2 isoform X1 [K08042; EC 4.6.1.1]
- adcy2b (117957152): adenylate cyclase type 2b [K08042; EC 4.6.1.1]
- adcy3a (117946038): adenylate cyclase type 3 isoform X1 [K08043; EC 4.6.1.1]
- 117961136: adenylate cyclase type 3-like isoform X1 [K08043; EC 4.6.1.1]
- adcy5 (117952804): adenylate cyclase type 5 [K08045; EC 4.6.1.1]
- 117947096: adenylate cyclase type 6-like isoform X1 [K08046; EC 4.6.1.1]
- adcy6b (117947753): LOW QUALITY PROTEIN: adenylate cyclase type 6 [K08046; EC 4.6.1.1]
- adcy7 (117949494): adenylate cyclase type 7 isoform X1 [K08047; EC 4.6.1.1]
- adcy8 (117953964): adenylate cyclase type 8 [K08048; EC 4.6.1.1]
- si:dkey-206f10.1 (117961123): adenylate cyclase type 8 isoform X1 [K08048; EC 4.6.1.1]
- adcy9a (117954726): adenylate cyclase type 9 isoform X1 [K08049; EC 4.6.1.1]
- 117958663: adenylate cyclase type 9-like isoform X1 [K08049; EC 4.6.1.1]
- atg5 (117946512): autophagy-related protein 5 [K08339]
- foxo3a (117935978): forkhead box protein O3a [K09408]
- foxo6b (117956683): forkhead box protein O6b [K09408]
- foxo3b (117961731): forkhead box protein O3B [K09408]
- hspb6 (117946940): crystallin, alpha B [K09542]
- 117955183: crystallin, alpha B [K09542]
- sirt1 (117960531): NAD-dependent protein deacetylase sirtuin-1 isoform X1 [K11411; EC 2.3.1.286]
- si:ch211-284e13.4 (117955928): insulin receptor substrate 1 [K16172]
- si:ch73-335l21.1 (117962219): insulin receptor substrate 1 [K16172]
- akt1s1 (117957591): proline-rich AKT1 substrate 1 [K16184]
- eif4ebp2 (117960372): eukaryotic translation initiation factor 4E binding protein 2 [K18644]
